Organism: Litorilituus sediminis JCM 17549, genome GCF_004295665.1 (Gammaproteobacteria); 7 of 12 orthologous groups of one pathway present.

- ribA, GTP cyclohydrolase II (COG0807; EC 3.5.4.25): EMK97_RS07480 (WP_130600866.1, 369 aa), EMK97_RS17030 (WP_130603984.1, 199 aa)
- RibD1, Diaminohydroxyphosphoribosylaminopyrimidine deaminase (COG0117; EC 3.5.4.26): EMK97_RS07490 (WP_130604416.1, 372 aa)
- RibD2, 5-amino-6-(5-phosphoribosylamino)uracil reductase (COG1985; EC 1.1.1.193): EMK97_RS07490 (WP_130604416.1, 372 aa)
- RibB, 3,4-dihydroxy-2-butanone 4-phosphate synthase (COG0108; EC 4.1.99.12): EMK97_RS07480 (WP_130600866.1, 369 aa)
- RibE, 6,7-dimethyl-8-ribityllumazine synthase (COG0054; EC 2.5.1.78): EMK97_RS05325 (WP_130600101.1, 154 aa)
- RibC, Riboflavin synthase (COG0307; EC 2.5.1.9): EMK97_RS07485 (WP_130600868.1, 224 aa)
- RibF1, FAD synthase (COG0196; EC 2.7.7.2): EMK97_RS06265 (WP_130600440.1, 306 aa)
Not found in this genome: gch3 (COG2429), ArfB (COG1402), RibCA (COG1731), RifK (COG1339), RibL (COG0615)

Pathway or system: Riboflavin/FAD biosynthesis.
